L-lysine biosynthesis via DAP pathway in Desulfomicrobium norvegicum

Class: Amino-acid biosynthesis. Proteins placed by automatic annotation (unreviewed entries).

Sub-pathway: (S)-tetrahydrodipicolinate from L-aspartate
Step 1 of 4: aspartate kinase (EC 2.7.2.4). Genes: SAMN05421830_10162 (A0A8G2BZA6)
  L-aspartate + ATP = 4-phospho-L-aspartate + ADP [RHEA:23776]
Step 2 of 4: aspartate-semialdehyde dehydrogenase (EC 1.2.1.11). Genes: asd (SAMN05421830_104112, A0A8G2F463)
  L-aspartate 4-semialdehyde + phosphate + NADP(+) = 4-phospho-L-aspartate + NADPH + H(+) [RHEA:24284]
Step 3 of 4: 4-hydroxy-tetrahydrodipicolinate synthase (EC 4.3.3.7). Genes: dapA (SAMN05421830_101117, A0A8G2BZE9)
  L-aspartate 4-semialdehyde + pyruvate = (2S,4S)-4-hydroxy-2,3,4,5-tetrahydrodipicolinate + H2O + H(+) [RHEA:34171]
Step 4 of 4: 4-hydroxy-tetrahydrodipicolinate reductase (EC 1.17.1.8). Genes: dapB (SAMN05421830_101264, A0A8G2F5W0)
  (S)-2,3,4,5-tetrahydrodipicolinate + NADP(+) + H2O = (2S,4S)-4-hydroxy-2,3,4,5-tetrahydrodipicolinate + NADPH + H(+) [RHEA:35331]
  (S)-2,3,4,5-tetrahydrodipicolinate + NAD(+) + H2O = (2S,4S)-4-hydroxy-2,3,4,5-tetrahydrodipicolinate + NADH + H(+) [RHEA:35323]

Sub-pathway: LL-2,6-diaminopimelate from (S)-tetrahydrodipicolinate (aminotransferase route)
Step 1 of 1: LL-diaminopimelate aminotransferase (EC 2.6.1.83). Genes: SAMN05421830_10158 (A0A8G2BZA4)
  (2S,6S)-2,6-diaminopimelate + 2-oxoglutarate = (S)-2,3,4,5-tetrahydrodipicolinate + L-glutamate + H2O + H(+) [RHEA:23988]

Sub-pathway: DL-2,6-diaminopimelate from LL-2,6-diaminopimelate
Step 1 of 1: diaminopimelate epimerase (EC 5.1.1.7). Genes: dapF (SAMN05421830_101116, A0A8G2BZE4)
  (2S,6S)-2,6-diaminopimelate = meso-2,6-diaminopimelate [RHEA:15393]

Sub-pathway: L-lysine from DL-2,6-diaminopimelate
Step 1 of 1: diaminopimelate decarboxylase (EC 4.1.1.20). Genes: lysA (SAMN05421830_105147, A0A8G2C2V2)
  meso-2,6-diaminopimelate + H(+) = L-lysine + CO2 [RHEA:15101]
